Organism: Candidatus Jettenia caeni, genome GCA_030583625.1 (Planctomycetota); 5 of 13 orthologous groups of one pathway present.

- PanD, Aspartate 1-decarboxylase (COG0853; EC 4.1.1.11): QY317_05035 (WKZ16673.1, 118 aa)
- PanC, Pantothenate synthetase (pantoate--beta-alanine ligase, AMP-forming) (COG0414; EC 6.3.2.1): QY317_03760 (WKZ16424.1, 272 aa)
- CoaBC, Phosphopantothenoylcysteine synthetase (COG0452; EC 4.1.1.36;EC 6.3.2.5): QY317_00650 (WKZ15817.1, 236 aa), QY317_13150 (WKZ14839.1, 182 aa)
- CoaD, Phosphopantetheine adenylyltransferase (COG0669; EC 2.7.7.3): QY317_16070 (WKZ15413.1, 166 aa)
- CoaE, Dephospho-CoA kinase (COG0237; EC 2.7.1.24): QY317_08155 (WKZ17278.1, 203 aa), QY317_11115 (WKZ14454.1, 191 aa)
Not found in this genome: PanB (COG0413), PanE (COG1893), GadA (COG0076), aPPS (COG1701), CoaA (COG1072), PanK (COG5146), PoK (COG1829), CAB4 (COG1019)

Pathway or system: Pantothenate/CoA biosynthesis.
